Purine and Pyrimidine Biosynthesis in Pseudomonas azotifigens DSM 17556
Subsystem of EMBL GEMs Pseudomonas azotifigens DSM 17556, a genome-scale metabolic model of Pseudomonas azotifigens DSM 17556. It holds 21 reactions and 23 genes.
The model file names no subsystems; reactions are grouped by the subsystem or pathway that their identifiers have in BiGG, VMH, KEGG or MetaCyc, so a group may be only a fragment of its pathway.

- L-Aspartate + GTP + IMP => N6-(1,2-Dicarboxyethyl)-AMP + GDP + 2 H+ + Phosphate in the cytosol. Adenylosuccinate synthase (EC 6.3.4.4), encoded by WP_028238679.1.
- N6-(1,2-Dicarboxyethyl)-AMP <=> AMP + Fumarate in the cytosol. Adenylsuccinate lyase (EC 4.3.2.2), encoded by WP_028238878.1.
- (S)-2-[5-Amino-1-(5-phospho-D-ribosyl)imidazole-4-carboxamido]succinate <=> 5-Amino-1-(5-Phospho-D-ribosyl)imidazole-4-carboxamide + Fumarate in the cytosol. Adenylosuccinate lyase (EC 4.3.2.2), encoded by WP_028238878.1.
- 10-Formyltetrahydrofolate + 5-Amino-1-(5-Phospho-D-ribosyl)imidazole-4-carboxamide <=> 5-Formamido-1-(5-phospho-D-ribosyl)imidazole-4-carboxamide + 5,6,7,8-Tetrahydrofolate in the cytosol. Phosphoribosylaminoimidazolecarboxamide formyltransferase (EC 2.1.2.3), encoded by WP_028240345.1.
- H2O + IMP <=> 5-Formamido-1-(5-phospho-D-ribosyl)imidazole-4-carboxamide in the cytosol. IMP cyclohydrolase (EC 3.5.4.10), encoded by WP_028240345.1.
- 10-Formyltetrahydrofolate + N1-(5-Phospho-D-ribosyl)glycinamide <=> N2-Formyl-N1-(5-phospho-D-ribosyl)glycinamide + H+ + 5,6,7,8-Tetrahydrofolate in the cytosol. Phosphoribosylglycinamide formyltransferase (EC 2.1.2.2), encoded by WP_028238496.1.
- ATP + N2-Formyl-N1-(5-phospho-D-ribosyl)glycinamide + L-Glutamine + H2O => ADP + 2-(Formamido)-N1-(5-phospho-D-ribosyl)acetamidine + L-Glutamate + H+ + Phosphate in the cytosol. Phosphoribosylformylglycinamidine synthase (EC 6.3.5.3), encoded by WP_028240590.1.
- ATP + 2-(Formamido)-N1-(5-phospho-D-ribosyl)acetamidine => ADP + 5-amino-1-(5-phospho-D-ribosyl)imidazole + 2 H+ + Phosphate in the cytosol. Phosphoribosylaminoimidazole synthase (EC 6.3.3.1), encoded by WP_028238497.1.
- L-Aspartate + Carbamoyl phosphate => N-Carbamoyl-L-aspartate + H+ + Phosphate in the cytosol. Aspartate carbamoyltransferase (EC 2.1.3.2), encoded by WP_028238428.1.
- (S)-Dihydroorotate + H2O <=> N-Carbamoyl-L-aspartate + H+ in the cytosol. Dihydroorotase (EC 3.5.2.3), encoded by WP_028238427.1 or WP_028239338.1 or WP_028240457.1.
- ATP + L-Glutamine + H2O + UTP => ADP + CTP + L-Glutamate + 2 H+ + Phosphate in the cytosol. CTP synthase (glutamine) (EC 6.3.4.2), encoded by WP_028239530.1.
- (S)-Dihydroorotate + O2 => Hydrogen peroxide + Orotate in the cytosol. Dihydoorotic acid dehydrogenase  irreversible (EC 1.3.99.11), encoded by WP_028239297.1.
- Orotidine 5'-phosphate + Diphosphate <=> Orotate + 5-Phospho-alpha-D-ribose 1-diphosphate in the cytosol. Orotate phosphoribosyltransferase (EC 2.4.2.10), encoded by WP_028241418.1.
- L-Glutamine + H2O + 5-Phospho-alpha-D-ribose 1-diphosphate => L-Glutamate + Diphosphate + 5-Phospho-beta-D-ribosylamine in the cytosol. Glutamine phosphoribosyldiphosphate amidotransferase (EC 2.4.2.14), encoded by WP_028239351.1.
- ATP + Glycine + 5-Phospho-beta-D-ribosylamine <=> ADP + N1-(5-Phospho-D-ribosyl)glycinamide + H+ + Phosphate in the cytosol. Phosphoribosylglycinamide synthase (EC 6.3.4.13), encoded by WP_028240344.1.
- ATP + Formate + N1-(5-Phospho-D-ribosyl)glycinamide => ADP + N2-Formyl-N1-(5-phospho-D-ribosyl)glycinamide + H+ + Phosphate in the cytosol. GAR transformylase-T (EC 2.1.2.-), encoded by WP_028240482.1.
- H2O + IMP + NAD+ => H+ + NADH + Xanthosine 5'-phosphate in the cytosol. IMP dehydrogenase (EC 1.1.1.205), encoded by WP_028238292.1 or WP_028239975.1 or WP_028241321.1.
- ATP + Ammonium + Xanthosine 5'-phosphate => AMP + GMP + 2 H+ + Diphosphate in the cytosol. GMP synthase (EC 6.3.5.2), encoded by WP_028238353.1.
- ATP + L-Glutamine + H2O + Xanthosine 5'-phosphate => AMP + L-Glutamate + GMP + 2 H+ + Diphosphate in the cytosol. GMP synthase (EC 6.3.5.2), encoded by WP_028238353.1 or WP_028239974.1.
- H+ + Orotidine 5'-phosphate => CO2 + UMP in the cytosol. Orotidine-5'-phosphate decarboxylase (EC 4.1.1.23), encoded by WP_028239494.1.
- 5-amino-1-(5-phospho-D-ribosyl)imidazole-4-carboxylate + L-Aspartate + ATP => (S)-2-[5-Amino-1-(5-phospho-D-ribosyl)imidazole-4-carboxamido]succinate + ADP + H+ + Phosphate in the cytosol. Phosphoribosylaminoimidazolesuccinocarboxamide synthase (EC 6.3.2.6), encoded by WP_028238536.1.